Pathway: Aminobenzoate degradation - Oxalobacter aliiformigenes
KEGG pathway oal00627
Organism: Oxalobacter aliiformigenes (Prokaryotes > Bacteria > Betaproteobacteria > Oxalobacter)
Derived from the reference map by orthology, which does not show that the pathway is active here.
Class: Metabolism > Xenobiotics biodegradation and metabolism

[Reactions]
  Phenol => 4-Hydroxybenzoate. 4-Hydroxybenzoate <=> Phenol + CO2 (R01238, EC 4.1.1.61). Catalysed by flavin prenyltransferase: NB647_00785.
  Benzonitrile => Benzoate. Benzonitrile + 2 H2O <=> Benzoate + Ammonia (R05591, EC 3.5.5.1). Catalysed by nitrilase: NB647_00540.
  3-Hydroxyaminophenol <=> Aminohydroquinone (R06988, EC 5.4.4.3). Catalysed by 3-(hydroxyamino)phenol mutase: glnA (NB647_08795).
  3-Hydroxyaminophenol <=> 4-Aminocatechol (R09284, EC 5.4.4.3). Catalysed by 3-(hydroxyamino)phenol mutase: glnA.
